MapMan bin: Cell cycle organisation > mitosis and meiosis > meiotic recombination > meiotic crossover > FIGL1-FLIP meiotic crossover regulator complex
Species: Physcomitrium patens
Database: MapMan bin assignment (PLAZA 5.0)
Identifier: 13.3.5.5.5
Parent bin: Cell cycle organisation > mitosis and meiosis > meiotic recombination > meiotic crossover
Child terms with annotated genes: Cell cycle organisation > mitosis and meiosis > meiotic recombination > meiotic crossover > FIGL1-FLIP meiotic crossover regulator complex > ATPase component FIGL1 (2); Cell cycle organisation > mitosis and meiosis > meiotic recombination > meiotic crossover > FIGL1-FLIP meiotic crossover regulator complex > component FLIP (1)

Cell cycle organisation > mitosis and meiosis > meiotic recombination > meiotic crossover > FIGL1-FLIP meiotic crossover regulator complex > ATPase component FIGL1 (2):
- LOC112281946 (ATPase family AAA domain-containing protein FIGL1)
- Pp3c11_13620

Cell cycle organisation > mitosis and meiosis > meiotic recombination > meiotic crossover > FIGL1-FLIP meiotic crossover regulator complex > component FLIP (1):
- LOC112293554 (uncharacterized LOC112293554)
